Others in Klebsiella variicola KV321 ZB100000
Subsystem of AGORA2 Klebsiella variicola KV321 ZB100000, a genome-scale metabolic model of Klebsiella variicola KV321 ZB100000, version 2.01. It holds 5 reactions and 9 genes.
Reactions are grouped by the subsystem they have in other AGORA2 strains.

reaction | equation | compartment | EC | gene rule | PMID
DHBS: 2,3-dihydroxybenzoate adenylate synthase | 2,3-Dihydroxybenzoate + ATP + H+ → (2,3-Dihydroxybenzoyl)adenylate + Diphosphate | cytoplasm | 2.7.7.58 | A4A81_RS20415 | -
MALDC: Malonate decarboxylase | Malonate + H+ → Acetate + CO2 | cytoplasm | 4.1.1.89 | A4A81_RS03065 and unknown gene and A4A81_RS03075 and A4A81_RS03055 and A4A81_RS03070 and unknown genes | -
PRODTHLOX: NADPH protein-disulfide oxidoreductase | NADP+ + Protein dithiol ⇌ H+ + NADPH + Protein disulfide | cytoplasm | - | A4A81_RS11640 | -
TCBO: Tricarballylate oxidase | Ubiquinone-8 + Tricarballylate → cis-Aconitate + Ubiquinol-8 | cytoplasm | - | A4A81_RS19935 and A4A81_RS19940 | -
TRDOXOX: Peptide-methionine thioredoxin-disulfide S-oxidoreductase | H2O + Peptide-L-methionine + Oxidized thioredoxin ⇌ Peptide-L-methionine (R)-S-oxide + Reduced thioredoxin | cytoplasm | - | A4A81_RS16400 | -